L-lysine biosynthesis via DAP pathway in Ligilactobacillus agilis DSM 20509

Class: Amino-acid biosynthesis. Proteins placed by automatic annotation (unreviewed entries).

Sub-pathway: (S)-tetrahydrodipicolinate from L-aspartate
Step 1 of 4: aspartate kinase (EC 2.7.2.4). Genes: FC14_GL001587 (A0A0R2AC48), FC14_GL001590 (A0A0R2AKA8)
  L-aspartate + ATP = 4-phospho-L-aspartate + ADP [RHEA:23776]
Step 3 of 4: 4-hydroxy-tetrahydrodipicolinate synthase (EC 4.3.3.7). Genes: dapA (FC14_GL001637, A0A0R2AE16)
  L-aspartate 4-semialdehyde + pyruvate = (2S,4S)-4-hydroxy-2,3,4,5-tetrahydrodipicolinate + H2O + H(+) [RHEA:34171]
Step 4 of 4: 4-hydroxy-tetrahydrodipicolinate reductase (EC 1.17.1.8). Genes: dapB (FC14_GL001006, A0A0R2AG36)
  (S)-2,3,4,5-tetrahydrodipicolinate + NADP(+) + H2O = (2S,4S)-4-hydroxy-2,3,4,5-tetrahydrodipicolinate + NADPH + H(+) [RHEA:35331]
  (S)-2,3,4,5-tetrahydrodipicolinate + NAD(+) + H2O = (2S,4S)-4-hydroxy-2,3,4,5-tetrahydrodipicolinate + NADH + H(+) [RHEA:35323]

Sub-pathway: LL-2,6-diaminopimelate from (S)-tetrahydrodipicolinate (acetylase route)
Step 1 of 3: tetrahydrodipicolinate N-acetyltransferase (EC 2.3.1.89). Genes: dapH (FC14_GL001407, A0A0R2AF26)
  (S)-2,3,4,5-tetrahydrodipicolinate + acetyl-CoA + H2O = L-2-acetamido-6-oxoheptanedioate + CoA [RHEA:13085]
Step 3 of 3: N-acetyldiaminopimelate deacetylase (EC 3.5.1.47). Genes: FC14_GL001408 (A0A0R2AEB5)
  N-acetyl-(2S,6S)-2,6-diaminopimelate + H2O = (2S,6S)-2,6-diaminopimelate + acetate [RHEA:20405]

Sub-pathway: DL-2,6-diaminopimelate from LL-2,6-diaminopimelate
Step 1 of 1: diaminopimelate epimerase (EC 5.1.1.7). Genes: dapF (FC14_GL001607, A0A0R2AP35)
  (2S,6S)-2,6-diaminopimelate = meso-2,6-diaminopimelate [RHEA:15393]

Sub-pathway: L-lysine from DL-2,6-diaminopimelate
Step 1 of 1: diaminopimelate decarboxylase (EC 4.1.1.20). Genes: lysA (FC14_GL000158, A0A0R2AJB0)
  meso-2,6-diaminopimelate + H(+) = L-lysine + CO2 [RHEA:15101]
